Benzoate degradation - Caballeronia cordobensis
KEGG pathway bue00362
Organism: Caballeronia cordobensis (Prokaryotes > Bacteria > Betaproteobacteria > Caballeronia)
Derived from the reference map by orthology, which does not show that the pathway is active here.
Class: Metabolism > Xenobiotics biodegradation and metabolism

Catechol ortho-cleavage, catechol => 3-oxoadipate (module M00568, complete in this genome)
1) Catechol => cis,cis-Muconate. Catechol + Oxygen <=> cis,cis-Muconate (R00817, EC 1.13.11.1). Catalysed by catechol 1,2-dioxygenase: BRPE67_DCDS03890, BRPE67_ACDS14130, BRPE67_CCDS12560.
2) cis,cis-Muconate <=> (S)-5-Oxo-2,5-dihydrofuran-2-acetate (R06989, EC 5.5.1.1). Catalysed by muconate cycloisomerase: BRPE67_ACDS14150, BRPE67_DCDS03870.
3) (S)-5-Oxo-2,5-dihydrofuran-2-acetate <=> 2-Oxo-2,3-dihydrofuran-5-acetate (R06990, EC 5.3.3.4). Catalysed by muconolactone D-isomerase: BRPE67_ECDS02970, BRPE67_ACDS14140, BRPE67_DCDS03860.
4) 2-Oxo-2,3-dihydrofuran-5-acetate => 3-Oxoadipate. 2-Oxo-2,3-dihydrofuran-5-acetate + H2O <=> 3-Oxoadipate (R02991, EC 3.1.1.24). Catalysed by 3-oxoadipate enol-lactonase: BRPE67_ACDS10500, BRPE67_CCDS09030, BRPE67_ACDS01460.

Benzene degradation, benzene => catechol (module M00548, complete in this genome)
1) Benzene => Phenol. Benzene + Oxygen + NADH + H+ <=> Phenol + NAD+ + H2O (R10042, EC 1.14.13.244). Catalysed by phenol/toluene 2-monooxygenase (NADH) P3/A3: BRPE67_CCDS12530; phenol/toluene 2-monooxygenase (NADH) P1/A1: BRPE67_CCDS12510; phenol/toluene 2-monooxygenase (NADH) P2/A2: mmoB_dmpM (BRPE67_CCDS12520); phenol/toluene 2-monooxygenase (NADH) P4/A4: BRPE67_CCDS12540; phenol/toluene 2-monooxygenase (NADH) P5/A5: BRPE67_CCDS12550; phenol/toluene 2-monooxygenase (NADH) P0/A0: BRPE67_CCDS12500.
2) Phenol => Catechol. Phenol + Oxygen + NADH + H+ <=> Catechol + NAD+ + H2O (R10043, EC 1.14.13.244). Catalysed by phenol/toluene 2-monooxygenase (NADH) P3/A3: BRPE67_CCDS12530; phenol/toluene 2-monooxygenase (NADH) P1/A1: BRPE67_CCDS12510; phenol/toluene 2-monooxygenase (NADH) P2/A2: mmoB_dmpM; phenol/toluene 2-monooxygenase (NADH) P4/A4: BRPE67_CCDS12540; phenol/toluene 2-monooxygenase (NADH) P5/A5: BRPE67_CCDS12550; phenol/toluene 2-monooxygenase (NADH) P0/A0: BRPE67_CCDS12500.

Further reactions
2-Hydroxycyclohexane-1-carbonyl-CoA => 2-Oxocyclohexane-1-carbonyl-CoA. 2-Hydroxycyclohexane-1-carbonyl-CoA + NAD+ <=> 2-Oxocyclohexane-1-carbonyl-CoA + NADH + H+ (R05582, EC 1.1.1.-). Catalysed by 2-hydroxycyclohexanecarboxyl-CoA dehydrogenase: BRPE67_DCDS08010.
Cyclohexane-1-carboxylate => trans-4-Hydroxycyclohexanecarboxylate. Cyclohexane-1-carboxylate + 2 Reduced ferredoxin + Oxygen + 2 H+ <=> trans-4-Hydroxycyclohexanecarboxylate + 2 Oxidized ferredoxin + H2O (R13327, EC 1.14.15.40). Catalysed by 3-phenylpropionate/trans-cinnamate dioxygenase ferredoxin reductase component: BRPE67_DCDS01240, BRPE67_DCDS01310, BRPE67_DCDS08190, BRPE67_DCDS05000, BRPE67_CCDS00760, BRPE67_DCDS06720; ferredoxin, 2Fe-2S: BRPE67_DCDS01250, BRPE67_ACDS16970, BRPE67_DCDS04990.
2-Hydroxy-2,4-pentadienoate => 4-Hydroxy-2-oxopentanoate. 2-Hydroxy-2,4-pentadienoate + H2O <=> 4-Hydroxy-2-oxopentanoate (R02601, EC 4.2.1.80). Catalysed by 2-keto-4-pentenoate hydratase: BRPE67_ACDS13040, BRPE67_DCDS09680.
4-Hydroxy-2-oxopentanoate => Acetaldehyde + Pyruvate. Acetaldehyde + Pyruvate <=> 4-Hydroxy-2-oxopentanoate (R00750, EC 4.1.3.39). Catalysed by 4-hydroxy 2-oxovalerate aldolase: BRPE67_FCDS01760.
Acetaldehyde <=> Acetyl-CoA. Acetaldehyde + CoA + NAD+ <=> Acetyl-CoA + NADH + H+ (R00228, EC 1.2.1.10). Catalysed by acetaldehyde dehydrogenase: BRPE67_FCDS01770.
2-Hydroxymuconate <=> gamma-Oxalocrotonate (R03966, EC 5.3.2.6). Catalysed by 4-oxalocrotonate tautomerase: BRPE67_CCDS04330, BRPE67_DCDS11250, BRPE67_DCDS09140, BRPE67_CCDS05760, BRPE67_BCDS10700, BRPE67_CCDS07990, BRPE67_BCDS12640.
Benzene-1,2,4-triol => 3-Hydroxy-cis,cis-muconate. Benzene-1,2,4-triol + Oxygen <=> 3-Hydroxy-cis,cis-muconate (R04061, EC 1.13.11.37). Catalysed by hydroxyquinol 1,2-dioxygenase: BRPE67_CCDS06510, BRPE67_CCDS00240.
2-Maleylacetate => 3-Oxoadipate. 3-Oxoadipate + NAD+ <=> 2-Maleylacetate + NADH + H+ (R02988, EC 1.3.1.32). Catalysed by maleylacetate reductase: BRPE67_CCDS00230, BRPE67_CCDS06500, BRPE67_DCDS07490, BRPE67_ECDS03110.
3-Oxoadipate => 3-Oxoadipyl-CoA. Succinyl-CoA + 3-Oxoadipate <=> Succinate + 3-Oxoadipyl-CoA (R02990, EC 2.8.3.6). Catalysed by 3-oxoadipate CoA-transferase, alpha subunit: BRPE67_ACDS10460; 3-oxoadipate CoA-transferase, beta subunit: BRPE67_ACDS10470.
3-Oxoadipyl-CoA => Succinyl-CoA + Acetyl-CoA. Succinyl-CoA + Acetyl-CoA <=> CoA + 3-Oxoadipyl-CoA (R00829, EC 2.3.1.16, 2.3.1.174). Catalysed by acetyl-CoA acyltransferase: BRPE67_ACDS02990; 3-oxoadipyl-CoA thiolase: BRPE67_ACDS14960, BRPE67_ACDS10480.
2-Maleylacetate => 3-Oxoadipate. 3-Oxoadipate + NADP+ <=> 2-Maleylacetate + NADPH + H+ (R02989, EC 1.3.1.32). Catalysed by maleylacetate reductase: BRPE67_CCDS00230, BRPE67_CCDS06500, BRPE67_DCDS07490, BRPE67_ECDS03110.
3,4-Dihydroxybenzoate => 3-Carboxy-cis,cis-muconate. 3,4-Dihydroxybenzoate + Oxygen <=> 3-Carboxy-cis,cis-muconate (R01631, EC 1.13.11.3). Catalysed by protocatechuate 3,4-dioxygenase, alpha subunit: BRPE67_BCDS13490; protocatechuate 3,4-dioxygenase, beta subunit: BRPE67_BCDS13480.
3-Carboxy-cis,cis-muconate => 2-Carboxy-2,5-dihydro-5-oxofuran-2-acetate. 2-Carboxy-2,5-dihydro-5-oxofuran-2-acetate <=> 3-Carboxy-cis,cis-muconate (R03307, EC 5.5.1.2). Catalysed by 3-carboxy-cis,cis-muconate cycloisomerase: BRPE67_ACDS10490, BRPE67_BCDS04890.
2-Carboxy-2,5-dihydro-5-oxofuran-2-acetate <=> 2-Oxo-2,3-dihydrofuran-5-acetate. 2-Carboxy-2,5-dihydro-5-oxofuran-2-acetate <=> 2-Oxo-2,3-dihydrofuran-5-acetate + CO2 (R03470, EC 4.1.1.44). Catalysed by 4-carboxymuconolactone decarboxylase: BRPE67_ACDS10510, BRPE67_CCDS09020, BRPE67_ACDS04360.
Parapyruvate => Pyruvate. Parapyruvate <=> 2 Pyruvate (R00008, EC 4.1.3.17). Catalysed by 4-hydroxy-4-methyl-2-oxoglutarate aldolase: BRPE67_DCDS11730.
4-Hydroxybenzoate <=> 3,4-Dihydroxybenzoate. 4-Hydroxybenzoate + Oxygen + NADPH + H+ <=> 3,4-Dihydroxybenzoate + NADP+ + H2O (R01298, EC 1.14.13.2). Catalysed by p-hydroxybenzoate 3-monooxygenase: BRPE67_BCDS08780.
4-Hydroxybenzoyl-CoA => 4-Hydroxybenzoate. 4-Hydroxybenzoyl-CoA + H2O <=> 4-Hydroxybenzoate + CoA (R01301, EC 3.1.2.23). Catalysed by 4-hydroxybenzoyl-CoA thioesterase: BRPE67_DCDS02310, BRPE67_DCDS03830, BRPE67_ACDS14030.
3-Hydroxypimeloyl-CoA => 3-Oxopimeloyl-CoA. 3-Hydroxypimeloyl-CoA + NAD+ <=> 3-Oxopimeloyl-CoA + NADH + H+ (R05305, EC 1.1.1.35). Catalysed by 3-hydroxyacyl-CoA dehydrogenase: BRPE67_ACDS12750, BRPE67_ACDS02980, BRPE67_CCDS01670.
3-Oxopimeloyl-CoA => Glutaryl-CoA. 3-Oxopimeloyl-CoA + CoA <=> Glutaryl-CoA + Acetyl-CoA (R05586, EC 2.3.1.16). Catalysed by acetyl-CoA acyltransferase: BRPE67_ACDS02990.
Glutaryl-CoA => Crotonoyl-CoA. Glutaryl-CoA + Electron-transferring flavoprotein <=> Crotonoyl-CoA + Reduced electron-transferring flavoprotein + CO2 (R02488, EC 1.3.8.6). Catalysed by glutaryl-CoA dehydrogenase: BRPE67_ACDS22280.
Crotonoyl-CoA => (S)-3-Hydroxybutanoyl-CoA. (S)-3-Hydroxybutanoyl-CoA <=> Crotonoyl-CoA + H2O (R03026, EC 4.2.1.17). Catalysed by enoyl-CoA hydratase: BRPE67_ACDS23810, BRPE67_CCDS03140.
(S)-3-Hydroxybutanoyl-CoA => Acetoacetyl-CoA. (S)-3-Hydroxybutanoyl-CoA + NADP+ <=> Acetoacetyl-CoA + NADPH + H+ (R01976, EC 1.1.1.157). Catalysed by 3-hydroxybutyryl-CoA dehydrogenase: BRPE67_ACDS14950, BRPE67_ACDS17260, BRPE67_BCDS14220.
Acetoacetyl-CoA => Acetyl-CoA. 2 Acetyl-CoA <=> CoA + Acetoacetyl-CoA (R00238, EC 2.3.1.16, 2.3.1.9). Catalysed by acetyl-CoA C-acetyltransferase: BRPE67_ACDS15720, BRPE67_DCDS07570, BRPE67_CCDS11680, BRPE67_FCDS01720, BRPE67_ACDS12770, BRPE67_DCDS13380, BRPE67_ACDS15660, BRPE67_ACDS16550, BRPE67_ACDS00960; acetyl-CoA acyltransferase: BRPE67_ACDS02990.
2,3-Dihydroxybenzoate => Catechol. 2,3-Dihydroxybenzoate <=> Catechol + CO2 (R00821, EC 4.1.1.46). Catalysed by 2,3-dihydroxybenzoate decarboxylase: BRPE67_DCDS08130.
3-Hydroxybenzoate => 2,5-Dihydroxybenzoate. 3-Hydroxybenzoate + Oxygen + NADH + H+ <=> 2,5-Dihydroxybenzoate + NAD+ + H2O (R02589, EC 1.14.13.24). Catalysed by 3-hydroxybenzoate 6-monooxygenase: BRPE67_CCDS09420.
(1E)-4-Oxobut-1-ene-1,2,4-tricarboxylate => 4-Carboxy-4-hydroxy-2-oxoadipate. 4-Carboxy-4-hydroxy-2-oxoadipate <=> (1E)-4-Oxobut-1-ene-1,2,4-tricarboxylate + H2O (R04478, EC 4.2.1.83). Catalysed by 4-oxalmesaconate hydratase: BRPE67_BCDS04970, BRPE67_DCDS11740.
4-Carboxy-4-hydroxy-2-oxoadipate <=> Oxaloacetate + Pyruvate (R00350, EC 4.1.3.17). Catalysed by 4-hydroxy-4-methyl-2-oxoglutarate aldolase: BRPE67_DCDS11730.
Benzoate => (1R,6S)-1,6-Dihydroxycyclohexa-2,4-diene-1-carboxylate. Benzoate + NADH + H+ + Oxygen <=> (1R,6S)-1,6-Dihydroxycyclohexa-2,4-diene-1-carboxylate + NAD+ (R05621, EC 1.14.12.10). Catalysed by benzoate/toluate 1,2-dioxygenase subunit alpha: BRPE67_DCDS03900; benzoate/toluate 1,2-dioxygenase subunit beta: BRPE67_DCDS03910; benzoate/toluate 1,2-dioxygenase reductase component: BRPE67_DCDS03920.
(1R,6S)-1,6-Dihydroxycyclohexa-2,4-diene-1-carboxylate => Catechol. (1R,6S)-1,6-Dihydroxycyclohexa-2,4-diene-1-carboxylate + NAD+ <=> Catechol + NADH + CO2 + H+ (R00813, EC 1.3.1.25). Catalysed by dihydroxycyclohexadiene carboxylate dehydrogenase: BRPE67_DCDS03930.
Benzoate => (1R,6S)-1,6-Dihydroxycyclohexa-2,4-diene-1-carboxylate. Benzoate + NADPH + H+ + Oxygen <=> (1R,6S)-1,6-Dihydroxycyclohexa-2,4-diene-1-carboxylate + NADP+ (R05622, EC 1.14.12.10). Catalysed by benzoate/toluate 1,2-dioxygenase subunit alpha: BRPE67_DCDS03900; benzoate/toluate 1,2-dioxygenase subunit beta: BRPE67_DCDS03910; benzoate/toluate 1,2-dioxygenase reductase component: BRPE67_DCDS03920.

Compounds on the reference map, across all species
Pyruvate; Acetyl-CoA; Oxaloacetate; Acetaldehyde; Catechol; Succinyl-CoA; Phenol; 4-Hydroxybenzoate; Benzoate; 2,3-Dihydroxybenzoate; 3,4-Dihydroxybenzoate; Acetoacetyl-CoA; Benzoyl-CoA; Glutaryl-CoA; Hydroquinone; 3-Hydroxybenzoate; 2-Hydroxy-2,4-pentadienoate; 2,5-Dihydroxybenzoate; 2-Hydroxymuconate semialdehyde; 3-Oxoadipate; Crotonoyl-CoA; Pimeloyl-CoA; (S)-3-Hydroxybutanoyl-CoA; 3-Carboxy-cis,cis-muconate; 2-Carboxy-2,5-dihydro-5-oxofuran-2-acetate; Benzene; Resorcinol; 2-Maleylacetate; 3-Oxoadipyl-CoA; Glutaconyl-1-CoA; cis,cis-Muconate; 2-Hydroxymuconate; 4-Methoxybenzoate; Benzene-1,2,4-triol; 4-Hydroxybenzoyl-CoA; gamma-Oxalocrotonate; 2-Oxo-2,3-dihydrofuran-5-acetate; 4-Hydroxy-2-oxopentanoate; 2-Pyrone-4,6-dicarboxylate; 3-Hydroxy-cis,cis-muconate; 4-Oxocyclohexanecarboxylate; cis-1,2-Dihydrobenzene-1,2-diol; 4-Carboxy-4-hydroxy-2-oxoadipate; (1E,3E)-4-Hydroxybuta-1,3-diene-1,2,4-tricarboxylate; trans-4-Hydroxycyclohexanecarboxylate; (1E)-4-Oxobut-1-ene-1,2,4-tricarboxylate; 3-Carboxy-2-hydroxymuconate semialdehyde; 4-Carboxy-2-hydroxymuconate semialdehyde; 3-Carboxy-2,5-dihydro-5-oxofuran-2-acetate; 2-Hydroxy-2-hydropyrone-4,6-dicarboxylate; Parapyruvate; 4-Methylene-2-oxoglutarate; (1R,6S)-1,6-Dihydroxycyclohexa-2,4-diene-1-carboxylate; Cyclohexa-1,5-diene-1-carbonyl-CoA; 2-Aminobenzenesulfonate; 3-Sulfocatechol; 3-Hydroxypimeloyl-CoA; 3-Oxopimeloyl-CoA; 6-Carboxyhex-2-enoyl-CoA; 6-Hydroxycyclohex-1-ene-1-carbonyl-CoA; Cyclohexa-2,5-diene-1-carbonyl-CoA; Cyclohexa-1,4-diene-1-carbonyl-CoA; Cyclohex-1-ene-1-carbonyl-CoA; 2-Hydroxycyclohexane-1-carbonyl-CoA; 2-Oxocyclohexane-1-carbonyl-CoA; 6-Oxocyclohex-1-ene-1-carbonyl-CoA; Cyclohexane-1-carboxylate; Cyclohexane-1-carbonyl-CoA; 5-Carboxy-2-pentenoyl-CoA; (S)-5-Oxo-2,5-dihydrofuran-2-acetate; 3,4-Didehydroadipyl-CoA; 3,4-Didehydroadipyl-CoA semialdehyde; 2,3-Epoxy-2,3-dihydrobenzoyl-CoA; 2,6-Dihydroxybenzoate; cis-4-Hydroxycyclohexane-1-carboxylate; 4-Oxocyclohex-2-ene-1-carboxylate; 4-Oxocyclohex-2,5-dienecarboxylate

Modules complete in this genome
Benzene degradation, benzene => catechol (M00548)
Benzoate degradation, benzoate => catechol / methylbenzoate => methylcatechol (M00551)
Catechol ortho-cleavage, catechol => 3-oxoadipate (M00568)

Related pathways
Glycolysis / Gluconeogenesis; Citrate cycle (TCA cycle); Tyrosine metabolism; Phenylalanine metabolism; Chlorocyclohexane and chlorobenzene degradation; Aminobenzoate degradation; Folate biosynthesis
